# Multi-process regulation > circadian clock system > light-dependent circadian clock regulator (XCT)

Organism: Asparagus officinalis
Source: MapMan bin assignment (PLAZA 5.0)

Genes assigned to this bin (1):
- evm.TU.AsparagusV1_08.3357.V1.1

Identifier: 27.1.9
Parent bin: Multi-process regulation > circadian clock system
